Pentose and glucuronate interconversions - Pseudazoarcus pumilus
KEGG pathway atw00040
Organism: Pseudazoarcus pumilus (Prokaryotes > Bacteria > Betaproteobacteria > Pseudazoarcus)
Derived from the reference map by orthology, which does not show that the pathway is active here.
Class: Metabolism > Carbohydrate metabolism

Reactions:
* UDP-glucose <=> UDP-glucuronate. UDP-glucose + H2O + 2 NAD+ <=> UDP-glucuronate + 2 NADH + 2 H+ (R00286, EC 1.1.1.22). Catalysed by UDPglucose 6-dehydrogenase: C0099_04385.
* D-Glucose 1-phosphate => UDP-glucose. UTP + D-Glucose 1-phosphate <=> Diphosphate + UDP-glucose (R00289, EC 2.7.7.9). Catalysed by UTP--glucose-1-phosphate uridylyltransferase: galU (C0099_07910).
* D-Ribulose 5-phosphate <=> D-Xylulose 5-phosphate (R01529, EC 5.1.3.1). Catalysed by ribulose-phosphate 3-epimerase: C0099_06100.
* D-Ribulose 1-phosphate <=> Glycerone phosphate + Glycolaldehyde (R12696, EC 4.1.2.17). Catalysed by L-fuculose-phosphate aldolase: C0099_02305.
